L-isoleucine biosynthesis in Candidozyma duobushaemuli

Class: Amino-acid biosynthesis. Proteins placed by automatic annotation (unreviewed entries).

Sub-pathway: 2-oxobutanoate from L-threonine
Step 1 of 1: threonine ammonia-lyase (EC 4.3.1.19). Genes: CXQ87_000939 (A0A2V1AJG3)
  L-threonine = 2-oxobutanoate + NH4(+) [RHEA:22108]

Sub-pathway: L-isoleucine from 2-oxobutanoate
Step 1 of 4: acetolactate synthase (EC 2.2.1.6). Genes: CXQ87_000449 (A0A2V1AHV5)
  2 pyruvate + H(+) = (2S)-2-acetolactate + CO2 [RHEA:25249]
Step 2 of 4: ketol-acid reductoisomerase (NADP(+)) (EC 1.1.1.86); ketol-acid reductoisomerase [NAD(P)(+)] (EC 1.1.1.383). Genes: CXQ87_001713 (A0A2V1A7F8)
  (2R)-2,3-dihydroxy-3-methylbutanoate + NADP(+) = (2S)-2-acetolactate + NADPH + H(+) [RHEA:22068]
  (2R,3R)-2,3-dihydroxy-3-methylpentanoate + NADP(+) = (S)-2-ethyl-2-hydroxy-3-oxobutanoate + NADPH + H(+) [RHEA:13493]
Step 3 of 4: dihydroxy-acid dehydratase (EC 4.2.1.9). Genes: CXQ87_002870 (A0A2V1ABV2)
  (2R)-2,3-dihydroxy-3-methylbutanoate = 3-methyl-2-oxobutanoate + H2O [RHEA:24809]
  (2R,3R)-2,3-dihydroxy-3-methylpentanoate = (S)-3-methyl-2-oxopentanoate + H2O [RHEA:27694]

Not placed at a step:
Other members. Genes: CXQ87_001492 (A0A2V1ANQ2)
